Fatty acid beta-oxidation in Marivita geojedonensis

Class: Lipid metabolism. Proteins placed by automatic annotation (unreviewed entries).

Member: 3-hydroxyacyl-CoA dehydrogenase (EC 1.1.1.35). Genes: MGEO_15750 (A0A1X4NHX6), MGEO_08005 (A0A1X4NM12)
  a (3S)-3-hydroxyacyl-CoA + NAD(+) = a 3-oxoacyl-CoA + NADH + H(+) [RHEA:22432]
